L-histidine degradation into L-glutamate in Legionella drozanskii LLAP-1

Class: Amino-acid degradation. Proteins placed by automatic annotation (unreviewed entries).

Sub-pathway: N-formimidoyl-L-glutamate from L-histidine
Step 1 of 3: histidine ammonia-lyase (EC 4.3.1.3). Genes: hutH (Ldro_0297, A0A0W0TBF6)
  L-histidine = trans-urocanate + NH4(+) [RHEA:21232]
Step 2 of 3: urocanate hydratase (EC 4.2.1.49). Genes: hutU (Ldro_0298, A0A0W0TBF9)
  4-imidazolone-5-propanoate = trans-urocanate + H2O [RHEA:13101]
Step 3 of 3: imidazolonepropionase (EC 3.5.2.7). Genes: hutI (Ldro_1236, A0A0W0SWE0)
  4-imidazolone-5-propanoate + H2O = N-formimidoyl-L-glutamate [RHEA:23660]
